Pyruvate fermentation to lactate in Aerococcus viridans

Class: Fermentation. Proteins placed by automatic annotation (unreviewed entries).

Sub-pathway: (S)-lactate from pyruvate
Step 1 of 1: L-lactate dehydrogenase (EC 1.1.1.27). Genes: ldh (CJ191_00835, A0A2N6UGF6)
  (S)-lactate + NAD(+) = pyruvate + NADH + H(+) [RHEA:23444]
